Tricarboxylic acid cycle in Papio anubis

Class: Carbohydrate metabolism. Proteins placed by automatic annotation (unreviewed entries).

Sub-pathway: isocitrate from oxaloacetate
Step 1 of 2: citrate synthase (unknown stereospecificity) (EC 2.3.3.16); citrate (Si)-synthase (EC 2.3.3.1). Genes: ENSPANG00000009255.3 (A0A096NH04)
  oxaloacetate + acetyl-CoA + H2O = citrate + CoA + H(+) [RHEA:16845]
Step 2 of 2: aconitate hydratase (EC 4.2.1.3). Genes: ENSPANG00000024107.3 (A0A096NKA9)
  citrate = D-threo-isocitrate [RHEA:10336]

Sub-pathway: succinyl-CoA from 2-oxoglutarate (dehydrogenase route)
Step 1 of 1: dihydrolipoyllysine-residue succinyltransferase (EC 2.3.1.61). Genes: ENSPANG00000024086.3 (A0A096NQA5)
  N(6)-[(R)-dihydrolipoyl]-L-lysyl-[protein] + succinyl-CoA = N(6)-[(R)-S(8)-succinyldihydrolipoyl]-L-lysyl-[protein] + CoA [RHEA:15213]

Sub-pathway: succinate from succinyl-CoA (ligase route)
Step 1 of 1: succinate--CoA ligase (ADP-forming) (EC 6.2.1.5). Genes: SUCLA2 (A0A096NFT2)
  succinate + ATP + CoA = succinyl-CoA + ADP + phosphate [RHEA:17661]
Step 1 of 1: succinate--CoA ligase (ADP-forming) (EC 6.2.1.5); succinate--CoA ligase (GDP-forming) (EC 6.2.1.4). Genes: SUCLG1 (A0A096NS38)
  succinate + ATP + CoA = succinyl-CoA + ADP + phosphate [RHEA:17661]
  GTP + succinate + CoA = succinyl-CoA + GDP + phosphate [RHEA:22120]
Step 1 of 1: succinate--CoA ligase (GDP-forming) (EC 6.2.1.4). Genes: ENSPANG00000019945.3 (A0A096MS93), SUCLG2 (A0A2I3LWC1)
  GTP + succinate + CoA = succinyl-CoA + GDP + phosphate [RHEA:22120]

Sub-pathway: fumarate from succinate (eukaryal route)
Step 1 of 1: succinate dehydrogenase (EC 1.3.5.1). Genes: ENSPANG00000021487.3 (A0A096MXT4)
  a quinone + succinate = fumarate + a quinol [RHEA:40523]
  (R)-malate + a quinone = enol-oxaloacetate + a quinol [RHEA:79827]
  (S)-malate + a quinone = enol-oxaloacetate + a quinol [RHEA:79831]
Step 1 of 1: succinate dehydrogenase (EC 1.3.5.1). Genes: ENSPANG00000044487.1 (A0A8I5NGK9)
  a quinone + succinate = fumarate + a quinol [RHEA:40523]
  (R)-malate + a quinone = enol-oxaloacetate + a quinol [RHEA:79827]
  (S)-malate + a quinone = enol-oxaloacetate + a quinol [RHEA:79831]
  a ubiquinone + succinate = a ubiquinol + fumarate [RHEA:13713]
Step 1 of 1: succinate dehydrogenase (EC 1.3.5.1). Genes: ENSPANG00000038697.1 (A0A8I5NDT5)
  a quinone + succinate = fumarate + a quinol [RHEA:40523]
  (S)-malate + a quinone = enol-oxaloacetate + a quinol [RHEA:79831]
  (R)-malate + a quinone = enol-oxaloacetate + a quinol [RHEA:79827]
Step 1 of 1: succinate dehydrogenase (EC 1.3.5.1). Genes: ENSPANG00000040115.1 (A0A8I5QZ82)
  (R)-malate + a quinone = enol-oxaloacetate + a quinol [RHEA:79827]
  (S)-malate + a quinone = enol-oxaloacetate + a quinol [RHEA:79831]
  a ubiquinone + succinate = a ubiquinol + fumarate [RHEA:13713]

Sub-pathway: (S)-malate from fumarate
Step 1 of 1: fumarate hydratase (EC 4.2.1.2). Genes: ENSPANG00000025415.4 (A0A096N5V3)
  (S)-malate = fumarate + H2O [RHEA:12460]

Not placed at a step:
Other members. Genes: ENSPANG00000002938.3 (A0A2I3LS25)
